Organism: Zea mays HP301
Source: MaizeGDB_E2P2_HP301 E2P2 pathway table (computationally predicted pathway/genome database)

Steps:
1. sucrose + UDP + H+ => UDP-α-D-glucose + β-D-fructofuranose (EC 2.4.1.13)
   enzyme: sucrose synthase, encoded by Zm00027ab016530, Zm00027ab070880, Zm00027ab127680, Zm00027ab179940, Zm00027ab193650, Zm00027ab210540, Zm00027ab232900, Zm00027ab258810, Zm00027ab293470, Zm00027ab358770, Zm00027ab378630, Zm00027ab397940, Zm00027ab422040, Zm00027ab423600
2. UDP-α-D-glucose + diphosphate <=> α-D-glucopyranose 1-phosphate + UTP + H+ (EC 2.7.7.64, 2.7.7.9)
   enzyme: UTP-monosaccharide-1-phosphate uridylyltransferase, encoded by Zm00027ab219720, Zm00027ab231000, Zm00027ab236160, Zm00027ab241570, Zm00027ab241580, Zm00027ab277930, Zm00027ab356110
3. α-D-glucopyranose 1-phosphate <=> D-glucopyranose 6-phosphate (EC 5.4.2.2)
   enzyme: phosphoglucomutase (alpha-D-glucose-1,6-bisphosphate-dependent), encoded by Zm00027ab037860, Zm00027ab055420, Zm00027ab161940, Zm00027ab220170, Zm00027ab271280, Zm00027ab271290, Zm00027ab279620, Zm00027ab279630, Zm00027ab279670, Zm00027ab279690, Zm00027ab279750, Zm00027ab311140, Zm00027ab313630
4. α-D-glucose 6-phosphate <=> β-D-fructofuranose 6-phosphate (EC 5.3.1.9)
   enzyme: glucose-6-phosphate isomerase, encoded by Zm00027ab059870, Zm00027ab101800, Zm00027ab320090
5. β-D-fructofuranose + ATP => H+ + β-D-fructofuranose 6-phosphate + ADP (EC 2.7.1.4)
   enzyme: fructokinase, encoded by Zm00027ab050370, Zm00027ab146620, Zm00027ab149710, Zm00027ab237110, Zm00027ab265180, Zm00027ab370780, Zm00027ab376870
   follows step 1

Genes (44): Zm00027ab016530, Zm00027ab070880, Zm00027ab127680, Zm00027ab179940, Zm00027ab193650, Zm00027ab210540, Zm00027ab232900, Zm00027ab258810, Zm00027ab293470, Zm00027ab358770, Zm00027ab378630, Zm00027ab397940, Zm00027ab422040, Zm00027ab423600, Zm00027ab219720, Zm00027ab231000, Zm00027ab236160, Zm00027ab241570, Zm00027ab241580, Zm00027ab277930, Zm00027ab356110, Zm00027ab037860, Zm00027ab055420, Zm00027ab161940, Zm00027ab220170, Zm00027ab271280, Zm00027ab271290, Zm00027ab279620, Zm00027ab279630, Zm00027ab279670, Zm00027ab279690, Zm00027ab279750, Zm00027ab311140, Zm00027ab313630, Zm00027ab059870, Zm00027ab101800, Zm00027ab320090, Zm00027ab050370, Zm00027ab146620, Zm00027ab149710, Zm00027ab237110, Zm00027ab265180, Zm00027ab370780, Zm00027ab376870

Pathway name: sucrose degradation II (sucrose synthase)

Identifier: PWY-3801
Pathway class: Sucrose Degradation
Linked pathways: β-D-fructofuranose 6-phosphate -> glycolysis II (from fructose 6-phosphate)
Expected taxonomic range: Cyanobacteriota; Viridiplantae
Evidence in the reference record: experimental

Summary (from the reference record of this pathway):
Oxygen deprivation is a primary stress in plants subjected to flooding. Under low oxygen tensions, plants modify several aspects of their metabolism, in particular by shifting from respiratory to fermentative energy production. Increased activity of the ethanol fermentation pathway from pyruvate allows reoxidation of NADH produced in glycolysis, thus enabling the plant to generate ATP independent of oxidative phosphorylation [PMID 11787018]. Anaerobic treatment of maize seedling was shown to drastically alter the profile of total protein synthesis. In an anaerobic environment 20 proteins, which account for more than 70% of the total translation, are selectively synthesized [PMID 7418006]. Most of the anaerobic proteins identified were found to be enzymes of glycolysis or sugar-phosphate metabolism: sucrose synthase, aldolase, pyruvate decarboxylase, enolase, glucose-6-phosphate isomerase, glyceraldehyde-3-phosphate dehydrogenase, alcohol dehydrogenase [PMID 12509333]. Under anaerobic conditions, sucrose is mobilized from several other pathways to enter glycolysis via its conversion to glucose and fructose. Whereas in an aerobic environment the end-product of glycolysis: pyruvate, is metabolized into acetyl-CoA and carbon dioxide, under anaerobic conditions, pyruvate is metabolized to form either lactate or ethanol. Evidence suggests that the reduction of pyruvate to lactate by lactate dehydrogenase is a minor pathway. Indeed, the lowering of pH concomitant to lactate accumulation is likely to switch off lactate production whilst activating pyruvate decarboxylase involved in the conversion of pyruvate to acetaldehyde, in turn metabolized to ethanol by alcohol dehydrogenase.
